Tetrahydrofolate interconversion in Paracoccus chinensis

Class: One-carbon metabolism. Proteins placed by automatic annotation (unreviewed entries).

Member: glycine hydroxymethyltransferase (EC 2.1.2.1); D-alanine 2-hydroxymethyltransferase (EC 2.1.2.7). Genes: glyA (SAMN04487971_10569, A0A1G9GGP0)
  (6R)-5,10-methylene-5,6,7,8-tetrahydrofolate + glycine + H2O = (6S)-5,6,7,8-tetrahydrofolate + L-serine [RHEA:15481]
  (6R)-5,10-methylene-5,6,7,8-tetrahydrofolate + D-alanine + H2O = 2-methylserine + (6S)-5,6,7,8-tetrahydrofolate [RHEA:10064]
Member: methylenetetrahydrofolate reductase (NADH) (EC 1.5.1.54); methylenetetrahydrofolate reductase [NAD(P)H] (EC 1.5.1.20). Genes: SAMN04487971_10465 (A0A1G9FRQ2)
  (6S)-5-methyl-5,6,7,8-tetrahydrofolate + NAD(+) = (6R)-5,10-methylene-5,6,7,8-tetrahydrofolate + NADH + H(+) [RHEA:19821]
Member: formate--tetrahydrofolate ligase (EC 6.3.4.3). Genes: fhs (SAMN04487971_10681, A0A1G9H9S5)
  (6S)-5,6,7,8-tetrahydrofolate + formate + ATP = (6R)-10-formyltetrahydrofolate + ADP + phosphate [RHEA:20221]
Member: methylenetetrahydrofolate dehydrogenase (NADP(+)) (EC 1.5.1.5); methenyltetrahydrofolate cyclohydrolase (EC 3.5.4.9). Genes: folD (SAMN04487971_101286, A0A1G9CNH4)
  (6R)-5,10-methylene-5,6,7,8-tetrahydrofolate + NADP(+) = (6R)-5,10-methenyltetrahydrofolate + NADPH [RHEA:22812]
  (6R)-5,10-methenyltetrahydrofolate + H2O = (6R)-10-formyltetrahydrofolate + H(+) [RHEA:23700]
